UDP-alpha-D-xylose biosynthesis in Columba livia

Class: Nucleotide-sugar biosynthesis. Proteins placed by automatic annotation (unreviewed entries).

Sub-pathway: UDP-alpha-D-xylose from UDP-alpha-D-glucuronate
Step 1 of 1: UDP-glucuronate decarboxylase (EC 4.1.1.35). Genes: UXS1 (A306_00003046, A0A2I0MSQ9)
  UDP-alpha-D-glucuronate + H(+) = UDP-alpha-D-xylose + CO2 [RHEA:23916]
